Organism: Gluconacetobacter asukensis. Proteins placed by automatic annotation (unreviewed entries).

Other members. Genes: shc (HLH35_04270, A0A7W4P128)

Pathway: hopanoid biosynthesis (secondary metabolite biosynthesis) in Gluconacetobacter asukensis.
